Transport, Outer Membrane Porin in Marinomonas profundimaris D104
Subsystem of EMBL GEMs Marinomonas profundimaris D104, a genome-scale metabolic model of Marinomonas profundimaris D104. It holds 189 reactions and 5 genes.
The model file names no subsystems; reactions are grouped by the subsystem or pathway that their identifiers have in BiGG, VMH, KEGG or MetaCyc, so a group may be only a fragment of its pathway.

reaction | equation | compartment | EC | gene rule | PMID
23CAMPtex: 23cAMP transport via diffusion (extracellular to periplasm) | 2',3'-Cyclic AMP [extracellular space] <=> 2',3'-Cyclic AMP [periplasm] | several | - | WP_024024077.1 | -
23CCMPtex: 23cCMP transport via diffusion (extracellular to periplasm) | 2',3'-Cyclic CMP [extracellular space] <=> 2',3'-Cyclic CMP [periplasm] | several | - | WP_024024077.1 | -
23CGMPtex: 23cGMP transport via diffusion (extracellular to periplasm) | 2',3'-Cyclic GMP [extracellular space] <=> 2',3'-Cyclic GMP [periplasm] | several | - | WP_024024077.1 | -
23CUMPtex: 23cUMP transport via diffusion (extracellular to periplasm) | 2',3'-Cyclic UMP [extracellular space] <=> 2',3'-Cyclic UMP [periplasm] | several | - | WP_024024077.1 | -
2PGtex: D Glycerate 2 phosphate transport via diffusion extracellular to periplasm | D-Glycerate 2-phosphate [extracellular space] <=> D-Glycerate 2-phosphate [periplasm] | several | - | WP_024024077.1 | -
34dhpactex: Dihydroxyphenylacetaldehyde transport via diffusion (extracellular to periplasm) | 3,4-Dihydroxyphenylacetaldehyde [extracellular space] <=> 3,4-Dihydroxyphenylacetaldehyde [periplasm] | several | - | WP_024024077.1 | -
3AMPtex: 3AMP transport via diffusion (extracellular to periplasm) | 3'-AMP [extracellular space] <=> 3'-AMP [periplasm] | several | - | WP_024024077.1 | -
3CMPtex: 3CMP transport via diffusion (extracellular to periplasm) | 3'-cmp [extracellular space] <=> 3'-cmp [periplasm] | several | - | WP_024024077.1 | -
3GMPtex: 3GMP transport via diffusion (extracellular to periplasm) | 3'-GMP [extracellular space] <=> 3'-GMP [periplasm] | several | - | WP_024024077.1 | -
3hoxpactex: 3 hydroxyphenylacetic acid transport via diffusion extracellular to periplasm | 3 Hydroxyphenylacetic acid [extracellular space] <=> 3 Hydroxyphenylacetic acid [periplasm] | several | - | WP_024024077.1 or WP_024024259.1 | -
3PEPTtex: LalaDgluMdap (tripeptide) transport via diffusion (extracellular to periplasm) | L-alanine-D-glutamate-meso-2,6-diaminoheptanedioate [extracellular space] <=> L-alanine-D-glutamate-meso-2,6-diaminoheptanedioate [periplasm] | several | - | WP_024024077.1 | -
3PGtex: 3 Phospho D glycerate transport via diffusion extracellular to periplasm | 3-Phospho-D-glycerate [extracellular space] <=> 3-Phospho-D-glycerate [periplasm] | several | - | WP_024024077.1 | -
3UMPtex: 3UMP transport via diffusion (extracellular to periplasm) | 3'-UMP [extracellular space] <=> 3'-UMP [periplasm] | several | - | WP_024024077.1 | -
4PEPTtex: LalaDgluMdapDala (pentapeptide) transport via diffusion (extracellular to periplasm) | L-alanine-D-glutamate-meso-2,6-diaminoheptanedioate-D-alanine [extracellular space] <=> L-alanine-D-glutamate-meso-2,6-diaminoheptanedioate-D-alanine [periplasm] | several | - | WP_024024077.1 | -
ABUTtex: 4-aminobutyrate transport via diffusion (extracellular to periplasm) | 4-Aminobutanoate [extracellular space] <=> 4-Aminobutanoate [periplasm] | several | - | WP_024024077.1 | -
ACACtex: Acetoacetate transport via diffusion (extracellular to periplasm) | Acetoacetate [extracellular space] <=> Acetoacetate [periplasm] | several | - | WP_024024077.1 | -
ACALDtex: Acetaldehyde transport via diffusion (extracellular to periplasm) | Acetaldehyde [extracellular space] <=> Acetaldehyde [periplasm] | several | - | WP_024024077.1 | -
ACGAL1Ptex: N-acetyl-D-galactosamine 1-phosphate transport via diffusion (extracellular to periplasm) | N-Acetyl-D-galactosamine 1-phosphate [extracellular space] <=> N-Acetyl-D-galactosamine 1-phosphate [periplasm] | several | - | WP_024024077.1 | -
ACGAM1Ptex: N-acetyl-D-glucosamine 1-phosphate transport via diffusion (extracellular to periplasm) | N-Acetyl-D-glucosamine 1-phosphate [extracellular space] <=> N-Acetyl-D-glucosamine 1-phosphate [periplasm] | several | - | WP_024024077.1 | -
ACSERtex: O-Acetyl-L-serine transport via diffusion (extracellular to periplasm) | O-Acetyl-L-serine [extracellular space] <=> O-Acetyl-L-serine [periplasm] | several | - | WP_024024077.1 | -
ACtex: Acetate transport via diffusion (extracellular to periplasm) | Acetate [extracellular space] <=> Acetate [periplasm] | several | - | WP_024022494.1 or WP_024024077.1 or WP_024025072.1 | -
ADEtex: Adenine transport via diffusion (extracellular to periplasm) | Adenine [extracellular space] <=> Adenine [periplasm] | several | - | WP_024024077.1 | -
AGMtex: Agmatine transport via diffusion (extracellular to periplasm) | Agmatine [extracellular space] <=> Agmatine [periplasm] | several | - | WP_024024077.1 | -
ALAALAtex: D-alanyl-D-alanine (DalaDala) transport via diffusion (extracellular to periplasm) | D-Alanyl-D-alanine [extracellular space] <=> D-Alanyl-D-alanine [periplasm] | several | - | WP_024024077.1 | -
ALAtex: L-alanine transport via diffusion (extracellular to periplasm) | L-Alanine [extracellular space] <=> L-Alanine [periplasm] | several | - | WP_024024077.1 | -
ALLTNtex: Allantoin transport via diffusion (extracellular to periplasm) | Allantoin [extracellular space] <=> Allantoin [periplasm] | several | - | WP_024024077.1 | -
AMPtex: AMP transport via diffusion (extracellular to periplasm) | AMP [extracellular space] <=> AMP [periplasm] | several | - | WP_024024077.1 | -
ANHGMtex: GlcNAc-anhMurNAc transport via diffusion (extracellular to periplasm) | N-Acetyl-D-glucosamine(anhydrous)N-Acetylmuramic acid [extracellular space] <=> N-Acetyl-D-glucosamine(anhydrous)N-Acetylmuramic acid [periplasm] | several | - | WP_024024077.1 | -
ARBtex: L-arabinose transport via diffusion (extracellular to periplasm) | L-Arabinose [extracellular space] <=> L-Arabinose [periplasm] | several | - | WP_024024077.1 | -
ARGtex: L-arginine transport via diffusion (extracellular to periplasm) | L-Arginine [extracellular space] <=> L-Arginine [periplasm] | several | - | WP_024024077.1 | -
ASNtex: L-asparagine transport via diffusion (extracellular to periplasm) | L-Asparagine [extracellular space] <=> L-Asparagine [periplasm] | several | - | WP_024024077.1 | -
ASO3tex: Arsenite transport via diffusion (extracellular to periplasm) | Arsenite [extracellular space] <=> Arsenite [periplasm] | several | - | WP_024024077.1 | -
ASPtex: L-aspartate transport via diffusion (extracellular to periplasm) | L-Aspartate [extracellular space] <=> L-Aspartate [periplasm] | several | - | WP_024024077.1 | -
BUTtex: Butyrate transport via diffusion (extracellular to periplasm) | Butyrate (n-C4:0) [extracellular space] <=> Butyrate (n-C4:0) [periplasm] | several | - | WP_024022494.1 or WP_024024077.1 or WP_024025072.1 | -
CA2tex: Calcium (Ca+2) transport via diffusion (extracellular to periplasm) | Calcium [extracellular space] <=> Calcium [periplasm] | several | 3.6.3.8 | WP_024022494.1 or WP_024024077.1 or WP_024025072.1 | -
CD2tex: Cadmium (Cd+2) transport via diffusion (extracellular to periplasm) | Cadmium [extracellular space] <=> Cadmium [periplasm] | several | - | WP_024022494.1 or WP_024024077.1 or WP_024025072.1 | -
CGLYtex: L-Cysteinylglycine transport via diffusion (extracellular to periplasm) | Cys-Gly [extracellular space] <=> Cys-Gly [periplasm] | several | - | WP_024024077.1 | -
CHLtex: Choline transport via diffusion (extracellular to periplasm) | Choline [extracellular space] <=> Choline [periplasm] | several | - | WP_024024077.1 | -
CHTBStex: Chitobiose transport via diffusion (extracellular to periplasm) | N,N'-diacetylchitobiose [extracellular space] <=> N,N'-diacetylchitobiose [periplasm] | several | - | WP_024024077.1 | -
CLBtex: Cellobiose transport transport via diffusion extracellular to periplasm | Cellobiose [extracellular space] <=> Cellobiose [periplasm] | several | - | WP_024024077.1 or WP_024024259.1 | -
CLBtpp: Cellobiose transport via permease | Cellobiose [periplasm] => Cellobiose [cytosol] | several | - | - | -
CLtex: Chloride (Cl-1) transport via diffusion (extracellular to periplasm) | Chloride [extracellular space] <=> Chloride [periplasm] | several | - | WP_024022494.1 or WP_024024077.1 or WP_024025072.1 | -
CMPtex: CMP transport via diffusion (extracellular to periplasm) | CMP [extracellular space] <=> CMP [periplasm] | several | - | WP_024024077.1 | -
CMtex: Chloramphenicol transport via diffusion (extracellular to periplasm) | Chloramphenicol [extracellular space] <=> Chloramphenicol [periplasm] | several | - | WP_024024077.1 | -
CO2tex: CO2 transport via diffusion (extracellular to periplasm) | CO2 [extracellular space] <=> CO2 [periplasm] | several | - | WP_024022494.1 or WP_024024077.1 or WP_024025072.1 | -
COBALT2tex: Cobalt (Co+2) transport via diffusion (extracellular to periplasm) | Co2+ [extracellular space] <=> Co2+ [periplasm] | several | - | WP_024022494.1 or WP_024024077.1 or WP_024025072.1 | -
CSNtex: Cytosine transport via diffusion (extracellular to periplasm) | Cytosine [extracellular space] <=> Cytosine [periplasm] | several | - | WP_024024077.1 | -
CU2tex: Copper (Cu+2) transport via diffusion (extracellular to periplasm) | Cu2+ [extracellular space] <=> Cu2+ [periplasm] | several | - | WP_024022494.1 or WP_024024077.1 or WP_024025072.1 | -
CUtex: Copper (Cu+1) transport via diffusion (extracellular to periplasm) | Cu+ [extracellular space] <=> Cu+ [periplasm] | several | - | WP_024022494.1 or WP_024024077.1 or WP_024025072.1 | -
CYANtex: Cyanide transport via diffusion (extracellular to periplasm) | Hydrogen cyanide [extracellular space] <=> Hydrogen cyanide [periplasm] | several | - | WP_024024077.1 | -
CYNTtex: Cyanate transport via diffusion (extracellular to periplasm) | Cyanate [extracellular space] <=> Cyanate [periplasm] | several | - | WP_024024077.1 | -
CYStex: L-cysteine transport via diffusion (extracellular to periplasm) | L-Cysteine [extracellular space] <=> L-Cysteine [periplasm] | several | - | WP_024024077.1 | -
CYTDtex: Cytidine transport via diffusion (extracellular to periplasm) | Cytidine [extracellular space] <=> Cytidine [periplasm] | several | - | WP_024024077.1 | -
DALAtex: D-Alanine transport via diffusion (extracellular to periplasm) | D-Alanine [extracellular space] <=> D-Alanine [periplasm] | several | - | WP_024024077.1 | -
DAMPtex: DAMP transport via diffusion (extracellular to periplasm) | DAMP [extracellular space] <=> DAMP [periplasm] | several | - | WP_024024077.1 | -
DARBtex: D-arabinose transport via diffusion (extracellular to periplasm) | D Arabinose [extracellular space] <=> D Arabinose [periplasm] | several | - | WP_024024077.1 or WP_024024259.1 | -
DCAtex: Decanoate transport via diffusion (extracellular to periplasm) | Decanoate (n-C10:0) [extracellular space] <=> Decanoate (n-C10:0) [periplasm] | several | - | WP_024024077.1 | -
DCMPtex: DCMP transport via diffusion (extracellular to periplasm) | DCMP [extracellular space] <=> DCMP [periplasm] | several | - | WP_024024077.1 | -
DDGLCNtex: 2-dehydro-3-deoxy-D-gluconate transport via diffusion (extracellular to periplasm) | 2-Dehydro-3-deoxy-D-gluconate [extracellular space] <=> 2-Dehydro-3-deoxy-D-gluconate [periplasm] | several | - | WP_024024077.1 | -
DGMPtex: DGMP transport via diffusion (extracellular to periplasm) | DGMP [extracellular space] <=> DGMP [periplasm] | several | - | WP_024024077.1 | -
DGSNtex: Deoxyguanosine transport via diffusion (extracellular to periplasm) | Deoxyguanosine [extracellular space] <=> Deoxyguanosine [periplasm] | several | - | WP_024024077.1 | -
DIMPtex: DIMP transport via diffusion (extracellular to periplasm) | DIMP [extracellular space] <=> DIMP [periplasm] | several | - | WP_024024077.1 | -
DINStex: Deoxyinosine transport via diffusion (extracellular to periplasm) | Deoxyinosine [extracellular space] <=> Deoxyinosine [periplasm] | several | - | WP_024024077.1 | -
D_LACtex: D-lactate transport via diffusion (extracellular to periplasm) | D-Lactate [extracellular space] <=> D-Lactate [periplasm] | several | - | WP_024024077.1 | -
DMSOtex: Dimethyl sulfoxide transport via diffusion (extracellular to periplasm) | Dimethyl sulfoxide [extracellular space] <=> Dimethyl sulfoxide [periplasm] | several | - | WP_024024077.1 | -
DMStex: Dimethyl sulfide transport via diffusion (extracellular to periplasm) | Dimethyl sulfide [extracellular space] <=> Dimethyl sulfide [periplasm] | several | - | WP_024024077.1 | -
DOPAtex: Dopamine transport via diffusion (extracellular to periplasm) | Dopamine [extracellular space] <=> Dopamine [periplasm] | several | - | WP_024024077.1 | -
DOXRBCNtex: Doxorubicin transport via diffusion (extracellular to periplasm) | Doxorubicin [extracellular space] <=> Doxorubicin [periplasm] | several | - | WP_024024077.1 | -
DTMPtex: DTMP transport via diffusion (extracellular to periplasm) | DTMP [extracellular space] <=> DTMP [periplasm] | several | - | WP_024024077.1 | -
DUMPtex: DUMP transport via diffusion (extracellular to periplasm) | DUMP [extracellular space] <=> DUMP [periplasm] | several | - | WP_024024077.1 | -
ETOHtex: Ethanol transport via diffusion (extracellular to periplasm) | Ethanol [extracellular space] <=> Ethanol [periplasm] | several | - | WP_024022494.1 or WP_024024077.1 or WP_024025072.1 | -
FALDtex: Formaldehyde transport via diffusion (extracellular to periplasm) | Formaldehyde [extracellular space] <=> Formaldehyde [periplasm] | several | - | WP_024024077.1 | -
FE2tex: Iron (II) transport via diffusion (extracellular to periplasm) | Fe2+ [extracellular space] <=> Fe2+ [periplasm] | several | - | WP_024022494.1 or WP_024024077.1 or WP_024025072.1 | -
FE3tex: Iron (III) transport via diffusion (extracellular to periplasm) | Fe3+ [extracellular space] <=> Fe3+ [periplasm] | several | - | WP_024022494.1 or WP_024024077.1 or WP_024025072.1 | -
FORtex: Formate transport via diffusion (extracellular to periplasm) | Formate [extracellular space] <=> Formate [periplasm] | several | - | WP_024022494.1 or WP_024024077.1 or WP_024025072.1 | -
FRUtex: D-fructose transport via diffusion (extracellular to periplasm) | D-Fructose [extracellular space] <=> D-Fructose [periplasm] | several | - | WP_024024077.1 | -
FUMtex: Fumarate transport via diffusion (extracellular to periplasm) | Fumarate [extracellular space] <=> Fumarate [periplasm] | several | - | WP_024024077.1 | -
FUSAtex: Fusidic acid transport via diffusion (extracellular to periplasm) | Fusidic acid [extracellular space] <=> Fusidic acid [periplasm] | several | - | WP_024024077.1 | -
G1Ptex: D-glucose 1-phosphate transport via diffusion | D-Glucose 1-phosphate [extracellular space] <=> D-Glucose 1-phosphate [periplasm] | several | - | WP_024024077.1 | -
G3PCtex: Glycero-3-phosphocholine transport via diffusion (extracellular to periplasm) | Sn-Glycero-3-phosphocholine [extracellular space] <=> Sn-Glycero-3-phosphocholine [periplasm] | several | - | WP_024024077.1 | -
G3PEtex: Glycero-3-phosphoethanolamine transport via diffusion (extracellular to periplasm) | Sn-Glycero-3-phosphoethanolamine [extracellular space] <=> Sn-Glycero-3-phosphoethanolamine [periplasm] | several | - | WP_024024077.1 | -
G3PGtex: Glycerophoglycerol transport via diffusion (extracellular to periplasm) | Glycerophosphoglycerol [extracellular space] <=> Glycerophosphoglycerol [periplasm] | several | - | WP_024024077.1 | -
G3PItex: Glycero-3-phospho-1-inositol transport via diffusion (extracellular to periplasm) | Sn-Glycero-3-phospho-1-inositol [extracellular space] <=> Sn-Glycero-3-phospho-1-inositol [periplasm] | several | - | WP_024024077.1 | -
G3PStex: Glycerophosphserine transport via diffusion (extracellular to periplasm) | Glycerophosphoserine [extracellular space] <=> Glycerophosphoserine [periplasm] | several | - | WP_024024077.1 | -
GAL1Ptex: D-galactose 1-phosphate transport via diffusion (extracellular to periplasm) | Alpha-D-Galactose 1-phosphate [extracellular space] <=> Alpha-D-Galactose 1-phosphate [periplasm] | several | - | WP_024024077.1 | -
GALCTNtex: D-galactonate transport via diffusion (extracellular to periplasm) | D-Galactonate [extracellular space] <=> D-Galactonate [periplasm] | several | - | WP_024024077.1 | -
GALtex: D-galactose transport via diffusion (extracellular to periplasm) | D-Galactose [extracellular space] <=> D-Galactose [periplasm] | several | - | WP_024024077.1 | -
GLCNtex: D-gluconate transport via diffusion (extracellular to periplasm) | D-Gluconate [extracellular space] <=> D-Gluconate [periplasm] | several | - | WP_024024077.1 | -
GLCtex: Glucose transport via diffusion (extracellular to periplasm) | D-Glucose [extracellular space] <=> D-Glucose [periplasm] | several | - | WP_024024077.1 | -
GLCUR1Ptex: D-glucuronate 1-phosphate transport via diffusion (extracellular to periplasm) | D-Glucuronate 1-phosphate [extracellular space] <=> D-Glucuronate 1-phosphate [periplasm] | several | - | WP_024024077.1 | -
GLCURtex: D-glucuronat transport via diffusion (extracellular to periplasm) | D-Glucuronate [extracellular space] <=> D-Glucuronate [periplasm] | several | - | WP_024022494.1 or WP_024024077.1 or WP_024025072.1 | -
GLNtex: L-glutamine transport via diffusion (extracellular to periplasm) | L-Glutamine [extracellular space] <=> L-Glutamine [periplasm] | several | - | WP_024024077.1 | -
GLUtex: L-glutamate transport via diffusion (extracellular to periplasm) | L-Glutamate [extracellular space] <=> L-Glutamate [periplasm] | several | - | WP_024024077.1 | -
GLYBtex: Glycine betaine transport via diffusion (extracellular to periplasm) | Glycine betaine [extracellular space] <=> Glycine betaine [periplasm] | several | - | WP_024024077.1 | -
GLYC2Ptex: Glycerol-2-phosphate transport via diffusion (extracellular to periplasm) | Glycerol 2-phosphate [extracellular space] <=> Glycerol 2-phosphate [periplasm] | several | - | WP_024024077.1 | -
GLYC3Ptex: Glycerol-3-phosphate transport via diffusion (extracellular to periplasm) | Glycerol 3-phosphate [extracellular space] <=> Glycerol 3-phosphate [periplasm] | several | - | WP_024024077.1 | -
GLYCLTtex: Glycolate transport via diffusion (extracellular to periplasm) | Glycolate [extracellular space] <=> Glycolate [periplasm] | several | - | WP_024024077.1 | -
GLYCtex: Glycerol transport via diffusion (extracellular to periplasm) | Glycerol [extracellular space] <=> Glycerol [periplasm] | several | - | WP_024022494.1 or WP_024024077.1 or WP_024025072.1 | -
GLYtex: Glycine transport via diffusion (extracellular to periplasm) | Glycine [extracellular space] <=> Glycine [periplasm] | several | - | WP_024024077.1 | -
GMPtex: GMP transport via diffusion (extracellular to periplasm) | GMP [extracellular space] <=> GMP [periplasm] | several | - | WP_024024077.1 | -
GSNtex: Guanosine transport via diffusion (extracellular to periplasm) | Guanosine [extracellular space] <=> Guanosine [periplasm] | several | - | WP_024024077.1 | -
GTHRDtex: Glutathione transport via diffusion (extracellular to periplasm) | Reduced glutathione [extracellular space] <=> Reduced glutathione [periplasm] | several | - | WP_024024077.1 | -
H2O2tex: Hydrogen peroxide transport via diffusion (external) | Hydrogen peroxide [extracellular space] <=> Hydrogen peroxide [periplasm] | several | - | WP_024024077.1 | -
H2Otex: H2O transport via diffusion (extracellular to periplasm) | H2O [extracellular space] <=> H2O [periplasm] | several | - | WP_024022424.1 or WP_024022494.1 or WP_024024077.1 or WP_024025072.1 (can also be spontaneous) | -
H2Stex: H2s transport via diffusion (extracellular to periplasm) | Hydrogen sulfide [extracellular space] <=> Hydrogen sulfide [periplasm] | several | - | WP_024024077.1 | -
H2tex: Hydrogen transport via diffusion (extracellular to periplasm) | H2 [extracellular space] <=> H2 [periplasm] | several | - | WP_024022494.1 or WP_024024077.1 or WP_024025072.1 | -
HCINNMtex: 3-hydroxycinnamic acid transport via diffusion (extracellular to periplasm) | 3-hydroxycinnamic acid [extracellular space] <=> 3-hydroxycinnamic acid [periplasm] | several | - | WP_024024077.1 | -
HG2tex: Mercury (Hg+2) transport via diffusion (extracellular to periplasm) | Hg2+ [extracellular space] <=> Hg2+ [periplasm] | several | - | WP_024024077.1 | -
HIStex: L-histidine transport via diffusion (extracellular to periplasm) | L-Histidine [extracellular space] <=> L-Histidine [periplasm] | several | - | WP_024024077.1 | -
HOMtex: L-homoserine transport via diffusion (extracellular to periplasm) | L-Homoserine [extracellular space] <=> L-Homoserine [periplasm] | several | - | WP_024024077.1 | -
HPPPNtex: 3-(3-hydroxyphenyl)propionate transport via diffusion (extracellular to periplasm) | 3-(3-hydroxy-phenyl)propionate [extracellular space] <=> 3-(3-hydroxy-phenyl)propionate [periplasm] | several | - | WP_024024077.1 | -
Htex: Proton transport via diffusion (extracellular to periplasm) | H+ [extracellular space] <=> H+ [periplasm] | several | - | WP_024022494.1 or WP_024024077.1 or WP_024025072.1 | -
HXAtex: Hexanoate transport via diffusion (extracellular to periplasm) | Hexanoate (n-C6:0) [extracellular space] <=> Hexanoate (n-C6:0) [periplasm] | several | - | WP_024024077.1 | -
HYXNtex: Hypoxanthine transport via diffusion (extracellular to periplasm) | Hypoxanthine [extracellular space] <=> Hypoxanthine [periplasm] | several | - | WP_024022494.1 or WP_024024077.1 or WP_024025072.1 | -
ILEtex: L-isoleucine transport via diffusion (extracellular to periplasm) | L-Isoleucine [extracellular space] <=> L-Isoleucine [periplasm] | several | - | WP_024022494.1 or WP_024024077.1 or WP_024025072.1 | -
IMPtex: IMP transport via diffusion (extracellular to periplasm) | IMP [extracellular space] <=> IMP [periplasm] | several | - | WP_024024077.1 | -
INDOLEtex: Indole transport via diffusion (extracellular to periplasm) | Indole [extracellular space] <=> Indole [periplasm] | several | - | WP_024024077.1 | -
INSTtex: Inositol transport via diffusion (extracellular to periplasm) | Myo-Inositol [extracellular space] <=> Myo-Inositol [periplasm] | several | - | WP_024024077.1 | -
Ktex: Potassium transport via diffusion (extracellular to periplasm) | Potassium [extracellular space] <=> Potassium [periplasm] | several | - | WP_024022494.1 or WP_024024077.1 or WP_024025072.1 | -
LALALGLUtex: L-alanyl-L-glutamate transport via diffusion (extracellular to periplasm) | L-alanine-L-glutamate [extracellular space] <=> L-alanine-L-glutamate [periplasm] | several | - | WP_024024077.1 | -
LCTStex: Lactose transport via diffusion (extracellular to periplasm) | Lactose [extracellular space] <=> Lactose [periplasm] | several | - | WP_024024077.1 | -
LEUtex: L-leucine transport via diffusion (extracellular to periplasm) | L-Leucine [extracellular space] <=> L-Leucine [periplasm] | several | - | WP_024022494.1 or WP_024024077.1 or WP_024025072.1 | -
L_LACtex: L-lactate transport via diffusion (extracellular to periplasm) | L-Lactate [extracellular space] <=> L-Lactate [periplasm] | several | - | WP_024024077.1 | -
LYStex: L-lysine transport via diffusion (extracellular to periplasm) | L-Lysine [extracellular space] <=> L-Lysine [periplasm] | several | - | WP_024022494.1 or WP_024024077.1 or WP_024025072.1 | -
MALtex: Malate transport via diffusion (extracellular to periplasm) | L-Malate [extracellular space] <=> L-Malate [periplasm] | several | - | WP_024024077.1 | -
MELIBtex: Melibiose transport via diffusion (extracellular to periplasm) | Melibiose [extracellular space] <=> Melibiose [periplasm] | several | - | WP_024024077.1 | -
MEOHtex: Methanol transport via diffusion (extracellular to periplasm) | Methanol [extracellular space] <=> Methanol [periplasm] | several | - | WP_024022494.1 or WP_024024077.1 or WP_024025072.1 | -
METtex: L-methionine transport via diffusion (extracellular to periplasm) | L-Methionine [extracellular space] <=> L-Methionine [periplasm] | several | - | WP_024024077.1 | -
MG2tex: Magnesium (Mg+2) transport via diffusion (extracellular to periplasm) | Magnesium [extracellular space] <=> Magnesium [periplasm] | several | - | WP_024022494.1 or WP_024024077.1 or WP_024025072.1 | -
MINCYCtex: Minocycline transport via diffusion (extracellular to periplasm) | Minocycline [extracellular space] <=> Minocycline [periplasm] | several | - | WP_024024077.1 | -
MNtex: Manganese (Mn+2) transport via diffusion (extracellular to periplasm) | Mn2+ [extracellular space] <=> Mn2+ [periplasm] | several | - | WP_024022494.1 or WP_024024077.1 or WP_024025072.1 | -
MOBDtex: Molybdate transport via diffusion (extracellular to periplasm) | Molybdate [extracellular space] <=> Molybdate [periplasm] | several | - | WP_024022494.1 or WP_024024077.1 or WP_024025072.1 | -
N2Otex: Nitrious oxide transport via diffusion (extracellular to periplasm) | Nitrous oxide [extracellular space] <=> Nitrous oxide [periplasm] | several | - | WP_024024077.1 | -
NACtex: Nicotinic acid transport via diffusion (extracellular to periplasm) | Nicotinate [extracellular space] <=> Nicotinate [periplasm] | several | - | WP_024024077.1 | -
NAtex: Sodium transport via diffusion (extracellular to periplasm) | Sodium [extracellular space] <=> Sodium [periplasm] | several | - | WP_024022494.1 or WP_024024077.1 or WP_024025072.1 | -
NH4tex: Ammonia transport via diffusion (extracellular to periplasm) | Ammonium [extracellular space] <=> Ammonium [periplasm] | several | - | WP_024022494.1 or WP_024024077.1 or WP_024025072.1 (can also be spontaneous) | -
NI2tex: Nickel transport via diffusion (extracellular to periplasm) | Nickel [extracellular space] <=> Nickel [periplasm] | several | - | WP_024022494.1 or WP_024024077.1 or WP_024025072.1 | -
NMNtex: NMN transport via diffusion (extracellular to periplasm) | NMN [extracellular space] <=> NMN [periplasm] | several | - | WP_024024077.1 | -
NO2tex: Nitrite transport via diffusion (extracellular to periplasm) | Nitrite [extracellular space] <=> Nitrite [periplasm] | several | - | WP_024022494.1 or WP_024024077.1 or WP_024025072.1 | -
NO3tex: Nitrate transport via diffusion (extracellular to periplasm) | Nitrate [extracellular space] <=> Nitrate [periplasm] | several | - | WP_024022494.1 or WP_024024077.1 or WP_024025072.1 | -
NOtex: Nitric oxide transport via diffusion (extracellular to periplasm) | Nitric oxide [extracellular space] <=> Nitric oxide [periplasm] | several | - | WP_024024077.1 | -
O2tex: Oxygen transport via diffusion (extracellular to periplasm) | O2 [extracellular space] <=> O2 [periplasm] | several | - | WP_024024077.1 | -
OCTAtex: Octanoate transport via diffusion (extracellular to periplasm) | Octanoate (n-C8:0) [extracellular space] <=> Octanoate (n-C8:0) [periplasm] | several | - | WP_024024077.1 | -
ORNtex: Ornithine transport via diffusion (extracellular to periplasm) | Ornithine [extracellular space] <=> Ornithine [periplasm] | several | - | WP_024024077.1 | -
PACALDtex: Phenethylacetaldehyde transport via diffusion (extracellular to periplasm) | Phenylacetaldehyde [extracellular space] <=> Phenylacetaldehyde [periplasm] | several | - | WP_024024077.1 | -
PHEtex: L-phenylalanine transport via diffusion (extracellular to periplasm) | L-Phenylalanine [extracellular space] <=> L-Phenylalanine [periplasm] | several | - | WP_024024077.1 | -
PItex: Phosphate transport via diffusion (extracellular to periplasm) | Phosphate [extracellular space] <=> Phosphate [periplasm] | several | - | WP_024022494.1 or WP_024024077.1 or WP_024025072.1 | -
PPALtex: Propanal transport via diffusion (extracellular to periplasm) | Propanal [extracellular space] <=> Propanal [periplasm] | several | - | WP_024024077.1 | -
PPAtex: Propionate transport via diffusion | Propionate (n-C3:0) [extracellular space] <=> Propionate (n-C3:0) [periplasm] | several | - | WP_024022494.1 or WP_024024077.1 or WP_024025072.1 | -
PPPNtex: 3-phenylpropionate transport via diffusion (extracellular to periplasm) | Phenylpropanoate [extracellular space] <=> Phenylpropanoate [periplasm] | several | - | WP_024024077.1 | -
PROGLYtex: L-Prolinylglycine transport via diffusion (extracellular to periplasm) | L-Prolinylglycine [extracellular space] <=> L-Prolinylglycine [periplasm] | several | - | WP_024024077.1 | -
PROtex: L-proline transport via diffusion (extracellular to periplasm) | L-Proline [extracellular space] <=> L-Proline [periplasm] | several | - | WP_024024077.1 | -
PTRCtex: Putrescine transport via diffusion (extracellular to periplasm) | Putrescine [extracellular space] <=> Putrescine [periplasm] | several | - | WP_024024077.1 | -
PYRtex: Pyruvate transport via diffusion (extracellular to periplasm) | Pyruvate [extracellular space] <=> Pyruvate [periplasm] | several | - | WP_024022494.1 or WP_024024077.1 or WP_024025072.1 | -
QUIN2tex: Quinate transport via diffusion (extracellular to periplasm) | Quinate [extracellular space] <=> Quinate [periplasm] | several | - | WP_024024077.1 | -
RAFFtex: Raffinose transport transport via diffusion extracellular to periplasm | Raffinose [extracellular space] <=> Raffinose [periplasm] | several | - | WP_024024077.1 or WP_024024259.1 | -
RIBtex: Ribose transport via diffusion (extracellular to periplasm) | D-Ribose [extracellular space] <=> D-Ribose [periplasm] | several | - | WP_024024077.1 | -
SERtex: L-serine transport via diffusion (extracellular to periplasm) | L-Serine [extracellular space] <=> L-Serine [periplasm] | several | - | WP_024024077.1 | -
SO3tex: Sulfite transport via diffusion (extracellular to periplasm) | Sulfite [extracellular space] <=> Sulfite [periplasm] | several | - | WP_024022494.1 or WP_024024077.1 or WP_024025072.1 | -
SO4tex: Sulfate transport via diffusion (extracellular to periplasm) | Sulfate [extracellular space] <=> Sulfate [periplasm] | several | - | WP_024022494.1 or WP_024024077.1 or WP_024025072.1 | -
SUCCtex: Succinate transport via diffusion (extracellular to periplasm) | Succinate [extracellular space] <=> Succinate [periplasm] | several | - | WP_024024077.1 | -
SUCRtex: Sucrose transport transport via diffusion (extracellular to periplasm) | Sucrose [extracellular space] <=> Sucrose [periplasm] | several | - | WP_024024077.1 | -
TARTRDtex: D-tartrate transport via diffusion (extracellular to periplasm) | D-tartrate [extracellular space] <=> D-tartrate [periplasm] | several | - | WP_024024077.1 | -
TARTRtex: Tartrate transport via diffusion (extracellular to periplasm) | L-tartrate [extracellular space] <=> L-tartrate [periplasm] | several | - | WP_024024077.1 | -
TCYNTtex: Thiocyanate transport via diffusion (extracellular to periplasm) | Thiocyanate [extracellular space] <=> Thiocyanate [periplasm] | several | - | WP_024024077.1 | -
TETtex: Tetrathionate transport via diffusion extracellular to periplasm | Tetrathionate [extracellular space] <=> Tetrathionate [periplasm] | several | - | WP_024024077.1 | -
THMDtex: Thymidine transport via diffusion (extracellular to periplasm) | Thymidine [extracellular space] <=> Thymidine [periplasm] | several | - | WP_024024077.1 | -
THMtex: Thiamine transport via diffusion (extracellular to periplasm) | Thiamin [extracellular space] <=> Thiamin [periplasm] | several | - | WP_024024077.1 | -
THRtex: L-threonine transport via diffusion (extracellular to periplasm) | L-Threonine [extracellular space] <=> L-Threonine [periplasm] | several | - | WP_024024077.1 | -
TMAOtex: Trimethylamine N-oxide transport via diffusion (extracellular to periplasm) | Trimethylamine N-oxide [extracellular space] <=> Trimethylamine N-oxide [periplasm] | several | - | WP_024024077.1 | -
TMAtex: Trimethylamine transport via diffusion (extracellular to periplasm) | Trimethylamine [extracellular space] <=> Trimethylamine [periplasm] | several | - | WP_024024077.1 | -
TREtex: Trehalose transport via diffusion (extracellular to periplasm) | Trehalose [extracellular space] <=> Trehalose [periplasm] | several | - | WP_024024077.1 | -
TRPtex: L-tryptophan transport via diffusion (extracellular to periplasm) | L-Tryptophan [extracellular space] <=> L-Tryptophan [periplasm] | several | - | WP_024024077.1 | -
TSULtex: Thiosulfate transport via diffusion (extracellular to periplasm) | Thiosulfate [extracellular space] <=> Thiosulfate [periplasm] | several | - | WP_024022494.1 or WP_024024077.1 or WP_024025072.1 | -
TTRCYCtex: Tetracycline transport via diffusion (extracellular to periplasm) | Tetracycline [extracellular space] <=> Tetracycline [periplasm] | several | - | WP_024024077.1 | -
TYRtex: L-tyrosine transport via diffusion (extracellular to periplasm) | L-Tyrosine [extracellular space] <=> L-Tyrosine [periplasm] | several | - | WP_024024077.1 | -
UACGAMtex: UDP-N-acetyl-D-glucosamine transport via diffusion (extracellular to periplasm) | UDP-N-acetyl-D-glucosamine [extracellular space] <=> UDP-N-acetyl-D-glucosamine [periplasm] | several | - | WP_024024077.1 | -
UDPACGALtex: UDP-N-acetyl-D-galactosamine transport via diffusion (extracellular to periplasm) | UDP-N-acetyl-D-galactosamine [extracellular space] <=> UDP-N-acetyl-D-galactosamine [periplasm] | several | - | WP_024024077.1 | -
UDPGALtex: UDPgalactose transport via diffusion (extracellular to periplasm) | UDPgalactose [extracellular space] <=> UDPgalactose [periplasm] | several | - | WP_024024077.1 | -
UDPGLCURtex: UDP-D-glucuronate transport via diffusion (extracellular to periplasm) | UDP-D-glucuronate [extracellular space] <=> UDP-D-glucuronate [periplasm] | several | - | WP_024024077.1 | -
UDPGtex: UDPglucose transport via diffusion (extracellular to periplasm) | UDPglucose [extracellular space] <=> UDPglucose [periplasm] | several | - | WP_024024077.1 | -
UMPtex: UMP transport via diffusion (extracellular to periplasm) | UMP [extracellular space] <=> UMP [periplasm] | several | - | WP_024024077.1 | -
UREAtex: Urea transport via diffusion (extracellular to periplasm) | Urea [extracellular space] <=> Urea [periplasm] | several | - | WP_024024077.1 | -
VALtex: L-valine transport via diffusion (extracellular to periplasm) | L-Valine [extracellular space] <=> L-Valine [periplasm] | several | - | WP_024022494.1 or WP_024024077.1 or WP_024025072.1 | -
XANtex: Xanthine transport via diffusion (extracellular to periplasm) | Xanthine [extracellular space] <=> Xanthine [periplasm] | several | - | WP_024024077.1 | -
XMPtex: XMP transport via diffusion (extracellular to periplasm) | Xanthosine 5'-phosphate [extracellular space] <=> Xanthosine 5'-phosphate [periplasm] | several | - | WP_024024077.1 | -
XTSNtex: Xanthosine transport via diffusion (extracellular to periplasm) | Xanthosine [extracellular space] <=> Xanthosine [periplasm] | several | - | WP_024024077.1 | -
XYLtex: D-xylose transport via diffusion (extracellular to periplasm) | D-Xylose [extracellular space] <=> D-Xylose [periplasm] | several | - | WP_024024077.1 | -
Zn2tex: Zinc (Zn+2) transport via diffusion (extracellular to periplasm) | Zinc [extracellular space] <=> Zinc [periplasm] | several | - | WP_024022494.1 or WP_024024077.1 or WP_024025072.1 | -